Menaquinone biosynthesis in Cohnella lupini

Class: Quinol/quinone metabolism. Proteins placed by automatic annotation (unreviewed entries).

Sub-pathway: menaquinol from 1,4-dihydroxy-2-naphthoate
Step 2 of 2: demethylmenaquinone methyltransferase (EC 2.1.1.163). Genes: menG (DFP95_106239, A0A3D9IFC1)
  a 2-demethylmenaquinol + S-adenosyl-L-methionine = a menaquinol + S-adenosyl-L-homocysteine + H(+) [RHEA:42640]

Not placed at a step:
Member: futalosine hydrolase (EC 3.2.2.26). Genes: mqnB (DFP95_1176, A0A3D9I125)
  futalosine + H2O = dehypoxanthine futalosine + hypoxanthine [RHEA:25904]
Member: aminodeoxyfutalosine synthase (EC 2.5.1.120). Genes: mqnE (DFP95_111105, A0A3D9I680)
  3-[(1-carboxyvinyl)-oxy]benzoate + S-adenosyl-L-methionine + H2O = 6-amino-6-deoxyfutalosine + hydrogencarbonate + L-methionine + H(+) [RHEA:33075]
Member: cyclic dehypoxanthinyl futalosine synthase (EC 1.21.98.1). Genes: mqnC (DFP95_103114, A0A3D9IQ05)
  dehypoxanthine futalosine + S-adenosyl-L-methionine = cyclic dehypoxanthinylfutalosinate + 5'-deoxyadenosine + L-methionine + H(+) [RHEA:33083]
Member: 5,8-dihydroxy-2-naphthoate synthase (EC 4.1.99.29). Genes: mqnD (DFP95_1177, A0A3D9I154)
  cyclic dehypoxanthinylfutalosinate = 1,4-dihydroxy-6-naphthoate + dihydroxyacetone [RHEA:33087]
Member: chorismate dehydratase (EC 4.2.1.151). Genes: mqnA (DFP95_106236, A0A3D9IFJ1)
  chorismate = 3-[(1-carboxyvinyl)-oxy]benzoate + H2O [RHEA:40051]
